CTP biosynthesis via de novo pathway in Vibrio casei

Class: Pyrimidine metabolism. Proteins placed by automatic annotation (unreviewed entries).

Sub-pathway: UDP from UMP (UMPK route)
Step 1 of 1: UMP kinase (EC 2.7.4.22). Genes: pyrH (D2E9R3), pyrH (CIK83_03700, A0A368LLU0)
  UMP + ATP = UDP + ADP [RHEA:24400]

Sub-pathway: CTP from UDP
Step 2 of 2: CTP synthase (glutamine hydrolyzing) (EC 6.3.4.2). Genes: pyrG (CIK83_03150, A0A368LLA6)
  UTP + L-glutamine + ATP + H2O = CTP + L-glutamate + ADP + phosphate + 2 H(+) [RHEA:26426]
  L-glutamine + H2O = L-glutamate + NH4(+) [RHEA:15889]
  UTP + NH4(+) + ATP = CTP + ADP + phosphate + 2 H(+) [RHEA:16597]
